Galactose metabolism in Lactiplantibacillus xiangfangensis

Class: Carbohydrate metabolism. Proteins placed by automatic annotation (unreviewed entries).

Member: galactokinase (EC 2.7.1.6). Genes: galK (IV64_GL001828, A0A0R2MJX1)
  alpha-D-galactose + ATP = alpha-D-galactose 1-phosphate + ADP + H(+) [RHEA:13553]
Member: UDP-glucose--hexose-1-phosphate uridylyltransferase (EC 2.7.7.12). Genes: galT (IV64_GL001826, A0A0R2MJW8)
  alpha-D-galactose 1-phosphate + UDP-alpha-D-glucose = alpha-D-glucose 1-phosphate + UDP-alpha-D-galactose [RHEA:13989]
Member: UDP-glucose 4-epimerase (EC 5.1.3.2). Genes: IV64_GL000268 (A0A0R2M4U6), IV64_GL001827 (A0A0R2MKA0)
  UDP-alpha-D-glucose = UDP-alpha-D-galactose [RHEA:22168]
